UMP biosynthesis via salvage pathway in Pseudooceanicola marinus

Class: Pyrimidine metabolism. Proteins placed by automatic annotation (unreviewed entries).

Sub-pathway: UMP from uracil
Step 1 of 1: uracil phosphoribosyltransferase (EC 2.4.2.9). Genes: upp (PSM7751_00336, A0A1X6Y8Y5)
  UMP + diphosphate = 5-phospho-alpha-D-ribose 1-diphosphate + uracil [RHEA:13017]
